Organism: Triticum turgidum
Source: MapMan bin assignment (PLAZA 5.0)

Genes assigned to this bin (2):
- TRITD2Av1G030860
- TRITD2Bv1G039900

MapMan bin: Protein biosynthesis > ribosome biogenesis > large ribosomal subunit (LSU) > LSU processome > 60S ribosomal subunit cytoplasmic maturation > maturation factor (NSA2)
Identifier: 17.1.2.2.3.3
Parent bin: Protein biosynthesis > ribosome biogenesis > large ribosomal subunit (LSU) > LSU processome > 60S ribosomal subunit cytoplasmic maturation
